# External stimuli response > light > UV-A/blue light > zeitlupe-mediated photoperception > substrate adaptor of SCF E3 ubiquitin ligase complex (ADO)

Organism: Malus domestica
Source: MapMan bin assignment (PLAZA 5.0)

Genes assigned to this bin (3):
- MD16G1255700
- MD13G1249400
- MD16G1018000

Identifier: 26.1.2.3.1
Parent bin: External stimuli response > light > UV-A/blue light > zeitlupe-mediated photoperception
